DTTP biosynthesis in Pseudonocardia sediminis

Class: Pyrimidine metabolism. Proteins placed by automatic annotation (unreviewed entries).

Member: thymidylate synthase (FAD) (EC 2.1.1.148). Genes: thyX (EV383_1654, A0A4Q7UV42)
  dUMP + (6R)-5,10-methylene-5,6,7,8-tetrahydrofolate + NADPH + H(+) = dTMP + (6S)-5,6,7,8-tetrahydrofolate + NADP(+) [RHEA:29043]
